Pathway: Novobiocin biosynthesis - Pectobacterium araliae
KEGG pathway parl00401
Organism: Pectobacterium araliae (Prokaryotes > Bacteria > Enterobacteria > Pectobacterium)
The steps and any description are KEGG's general ones. This genome's genes are matched to them by orthology.
Only part of this genome's gene assignments is listed here.
Class: Metabolism > Biosynthesis of other secondary metabolites

Reactions
L-Tyrosine <=> 3-(4-Hydroxyphenyl)pyruvate. L-Tyrosine + 2-Oxoglutarate <=> 3-(4-Hydroxyphenyl)pyruvate + L-Glutamate (R00734, EC 2.6.1.1, 2.6.1.57). Catalysed by aspartate aminotransferase: PEC302110_17830; aromatic-amino-acid transaminase: tyrB (PEC302110_32530).
Prephenate => 3-(4-Hydroxyphenyl)pyruvate. Prephenate + NAD+ <=> 3-(4-Hydroxyphenyl)pyruvate + CO2 + NADH + H+ (R01728, EC 1.3.1.12). Catalysed by chorismate mutase / prephenate dehydrogenase: tyrA (PEC302110_29470).
